Citrulline-nitric oxide cycle

Organism: Solanum lycopersicum
Source: Plant Reactome R-SLY-5633340; GO: nitric oxide biosynthetic process (GO:0006809)

Inferred computationally, by protein orthology, from the curated rice pathway; names of forms and residue numbers follow that pathway's proteins.

Part of: Amino acid metabolism

Steps (the source gives no order; links and order are inferred where one step's product is used by another):

Step 1: L-arginine+NADPH+H++oxygen->L-citrulline+nitric oxide+NADP++H2O
Inputs: L-Arg + NADPH + H+ + O2
Outputs: L-Cit + NO + NADP+ + H2O
Location: plastid stroma
Catalysed by: LOC778272, nitric-oxide synthase activity (EC 1.14.13.39)
Where:
  L-Arg = L-argininium(1+)
  L-Cit = L-citrulline zwitterion
  NO = nitric oxide
Next: step 2

Step 2: Conversion of L-citrulline to L-argininosuccinate
Inputs: L-Asp + L-Cit + ATP
Outputs: N-(L-Arginino)succinate + PPi + adenosine 5'-monophosphate
Location: plastid stroma
Catalysed by: ASS, argininosuccinate synthase activity (EC 6.3.4.5)
Where:
  L-Asp = L-aspartate(1-)
  N-(L-Arginino)succinate = (N(omega)-L-arginino)succinate(1-)
Follows, from another pathway: Conversion of L-Ornithine to L-citrulline (in Arginine biosynthesis)

Members (2): ASS, LOC778272